EMBL GEMs Scytonema tolypothrichoides VB 61278: Membrane Metabolism
Organism: Scytonema tolypothrichoides VB 61278
13 reactions and 7 genes.
The model file names no subsystems; reactions are grouped by the subsystem or pathway that their identifiers have in BiGG, VMH, KEGG or MetaCyc, so a group may be only a fragment of its pathway.

reaction | equation | compartment | EC | gene rule | PMID
FASm220 | 3 H+ + (S)-Methylmalonyl-CoA + 2 NADPH + Arachidic acid => CO2 + CoA + H2O + 2 NADP+ + Methyl behenic acid | cytosol | - | WP_048869993.1 | -
FASm240 | 3 H+ + (S)-Methylmalonyl-CoA + 2 NADPH + Methyl behenic acid => CO2 + CoA + H2O + 2 NADP+ + Dimethyl lignoceric acid | cytosol | - | WP_048869993.1 | -
FASm260 | 3 H+ + (S)-Methylmalonyl-CoA + 2 NADPH + Dimethyl lignoceric acid => CO2 + CoA + H2O + 2 NADP+ + Tri-methyl hexacosanoate | cytosol | - | WP_048869993.1 | -
FASm280 | 3 H+ + (S)-Methylmalonyl-CoA + 2 NADPH + Tri-methyl hexacosanoate => CO2 + CoA + H2O + 2 NADP+ + Tetra-methyl octacosanoate | cytosol | - | WP_048869993.1 | -
PDIMAS | 2 H+ + 2 Tetra-methyl octacosanoate + Phthiocerol A => 2 H2O + Phthiocerol dimycocerosate A (Mtb) | cytosol | - | WP_048867317.1 | -
GGLUCT2 | 5 L Glutamyl L alanine => L-Alanine + 5-Oxoproline | cytosol | - | - | -
ARACHTA | Acyl carrier protein + Arachidyl coenzyme A <=> CoA + Eicosanoyl-ACP (n-C20:0) | cytosol | - | - | -
PREPTHS | 14 H+ + 2 Malonyl-CoA + 2 (S)-Methylmalonyl-CoA + 10 NADPH + Eicosanoyl-ACP (n-C20:0) => 2 CO2 + 4 CoA + 5 H2O + 10 NADP+ + Phthiocerol precursor bound ACP | cytosol | - | WP_048868053.1 and WP_048868302.1 and WP_048868480.1 and WP_048869993.1 | -
PREPHACPH | H2O + Phthiocerol precursor bound ACP => Acyl carrier protein + H+ + Phthiocerol precursor | cytosol | - | WP_048868357.1 | -
PREPTTA | Acyl carrier protein + Phthiocerol precursor bound coenzyme A <=> CoA + Phthiocerol precursor bound ACP | cytosol | - | - | -
FACOALPREPH | ATP + CoA + Phthiocerol precursor => AMP + Diphosphate + Phthiocerol precursor bound coenzyme A | cytosol | - | WP_048868054.1 | -
PHTHDLS | H+ + Phthiocerol precursor => CO2 + Phthiodolone | cytosol | - | - | -
PHTHS | S-Adenosyl-L-methionine + NADPH + Phthiodolone => S-Adenosyl-L-homocysteine + NADP+ + Phthiocerol A | cytosol | - | - | -

Genes: WP_048868054.1, WP_048869993.1, WP_048867317.1, WP_048868357.1, WP_048868053.1, WP_048868302.1, WP_048868480.1